Gluconeogenesis in Mesocricetibacter intestinalis

Class: Carbohydrate biosynthesis. Proteins placed by automatic annotation (unreviewed entries).

Member: triose-phosphate isomerase (EC 5.3.1.1). Genes: tpiA (EDC45_1799, A0A4R6VB77)
  D-glyceraldehyde 3-phosphate = dihydroxyacetone phosphate [RHEA:18585]
Member: phosphoenolpyruvate carboxykinase (ATP) (EC 4.1.1.49). Genes: pckA (EDC45_1311, A0A4R6V8H5)
  oxaloacetate + ATP = phosphoenolpyruvate + ADP + CO2 [RHEA:18617]
